RNA biosynthesis > DNA-dependent RNA polymerase complexes > RNA polymerase I complex > subunit NRPA9
Lotus japonicus, MapMan bin assignment (MapMan store resource 543)

Identifier: 15.1.1.6
Parent bin: RNA biosynthesis > DNA-dependent RNA polymerase complexes > RNA polymerase I complex

Genes assigned to this bin (1):
- lotjagi1g1v0567000
